Clusters of the STRING functional association network
Organism: Blastomyces silverae
Each line gives the genes, then the name.

EMPG_15794 (Glutamate dehydrogenase); EMPG_14967 (Aspartate aminotransferase); EMPG_13159 (Glutamate dehydrogenase); EMPG_12391 (Glutamate decarboxylase); EMPG_11588 (Aspartate aminotransferase) -> Aspartate metabolic process, and Glutamate dehydrogenase [NAD(P)+] activity
EMPG_17640 (Glutamyl-tRNA (Gln) amidotransferase); EMPG_16947 (CN hydrolase domain-containing protein); EMPG_16970 (Formamidase); EMPG_10474 (Nitrilase); EMPG_14637 (Amidase domain-containing protein) -> Nitrilase activity, and Acetamidase/Formamidase
EMPG_10812 (Amino-acid acetyltransferase, mitochondrial); EMPG_10571 (Agmatinase); EMPG_17322 (Spermidine synthase); EMPG_10017 (Uncharacterized protein); EMPG_16992 (Argininosuccinate synthase); EMPG_16781 (Protein Arg-6, mitochondrial); EMPG_16706 (Uncharacterized protein); EMPG_16680 (APH domain-containing protein); EMPG_16374 (Arginine biosynthesis bifunctional protein ArgJ, mitochondrial); EMPG_16560 (Glutamine amidotransferase); EMPG_16231 (M20_dimer domain-containing protein); EMPG_16008 (Uncharacterized protein); EMPG_15430 (Arginase); EMPG_14589 (Ornithine carbamoyltransferase, mitochondrial); EMPG_14495 (Uncharacterized protein); EMPG_13562 (WD_REPEATS_REGION domain-containing protein); EMPG_12125 (Ornithine aminotransferase); EMPG_13511 (Ornithine decarboxylase); EMPG_11883 (Uncharacterized protein); EMPG_12841 (Agmatinase); EMPG_11934 (Argininosuccinate lyase) -> Arginine metabolic process, and ArgE/DapE/ACY1/CPG2/YscS, conserved site
EMPG_10812 (Amino-acid acetyltransferase, mitochondrial); EMPG_10571 (Agmatinase); EMPG_17322 (Spermidine synthase); EMPG_10017 (Uncharacterized protein); EMPG_16992 (Argininosuccinate synthase); EMPG_16781 (Protein Arg-6, mitochondrial); EMPG_16706 (Uncharacterized protein); EMPG_16680 (APH domain-containing protein); EMPG_16374 (Arginine biosynthesis bifunctional protein ArgJ, mitochondrial); EMPG_16008 (Uncharacterized protein); EMPG_15430 (Arginase); EMPG_14589 (Ornithine carbamoyltransferase, mitochondrial); EMPG_12125 (Ornithine aminotransferase); EMPG_11883 (Uncharacterized protein); EMPG_12841 (Agmatinase); EMPG_11934 (Argininosuccinate lyase) -> Arginine metabolic process, and ATP-grasp domain
EMPG_10812 (Amino-acid acetyltransferase, mitochondrial); EMPG_16992 (Argininosuccinate synthase); EMPG_16781 (Protein Arg-6, mitochondrial); EMPG_16706 (Uncharacterized protein); EMPG_16680 (APH domain-containing protein); EMPG_16374 (Arginine biosynthesis bifunctional protein ArgJ, mitochondrial); EMPG_16008 (Uncharacterized protein); EMPG_14589 (Ornithine carbamoyltransferase, mitochondrial); EMPG_11883 (Uncharacterized protein); EMPG_11934 (Argininosuccinate lyase) -> Arginine biosynthetic process, and ATP-grasp domain
EMPG_10812 (Amino-acid acetyltransferase, mitochondrial); EMPG_16992 (Argininosuccinate synthase); EMPG_16781 (Protein Arg-6, mitochondrial); EMPG_16374 (Arginine biosynthesis bifunctional protein ArgJ, mitochondrial); EMPG_11934 (Argininosuccinate lyase) -> Arginine biosynthetic process
EMPG_10571 (Agmatinase); EMPG_17322 (Spermidine synthase); EMPG_15430 (Arginase); EMPG_12125 (Ornithine aminotransferase); EMPG_12841 (Agmatinase) -> Ureohydrolase, and Spermidine metabolic process
EMPG_17657 (Proline dehydrogenase); EMPG_16876 (Pyrroline-5-carboxylate reductase); EMPG_16581 (Uncharacterized protein); EMPG_15152 (Uncharacterized protein); EMPG_14893 (Uncharacterized protein); EMPG_14218 (Proline dehydrogenase); EMPG_14222 (Uncharacterized protein); EMPG_13644 (Uncharacterized protein); EMPG_14219 (Delta-1-pyrroline-5-carboxylate dehydrogenase); EMPG_13960 (Uncharacterized protein) -> Proline metabolic process, and Cell activation
EMPG_17657 (Proline dehydrogenase); EMPG_16876 (Pyrroline-5-carboxylate reductase); EMPG_15152 (Uncharacterized protein); EMPG_14218 (Proline dehydrogenase); EMPG_14219 (Delta-1-pyrroline-5-carboxylate dehydrogenase) -> Proline metabolism, and pyrroline-5-carboxylate reductase activity
EMPG_11084 (MOSC domain-containing protein); EMPG_10587 (Acyl-CoA dehydrogenase); EMPG_10854 (Orotidine 5'-phosphate decarboxylase); EMPG_10384 (FAD-binding FR-type domain-containing protein); EMPG_17845 (Uncharacterized protein); EMPG_17791 (Uncharacterized protein); EMPG_10031 (Dihydroorotate dehydrogenase (Fumarate)); EMPG_17148 (Amidohydro-rel domain-containing protein); EMPG_17048 (Uncharacterized protein); EMPG_16705 (ATP-grasp domain-containing protein); EMPG_16763 (Orotidine 5'-phosphate decarboxylase); EMPG_16432 (Uncharacterized protein); EMPG_16609 (Uncharacterized protein); EMPG_16426 (Cytochrome b5 heme-binding domain-containing protein); EMPG_15600 (Uncharacterized protein); EMPG_16944 (Orotate phosphoribosyltransferase); EMPG_14899 (NAD_binding_1 domain-containing protein); EMPG_14206 (Dihydroorotase, homodimeric type); EMPG_13861 (Cytochrome b5 heme-binding domain-containing protein); EMPG_13581 (Nitrate reductase); EMPG_13819 (NCS2 family nucleobase:cation symporter-2); EMPG_13266 (NADH-cytochrome b5 reductase); EMPG_12261 (NADH-cytochrome b5 reductase); EMPG_12599 (Allantoinase); EMPG_11643 (NCS2 family nucleobase:cation symporter-2); EMPG_11866 (L-lactate dehydrogenase (Cytochrome)); EMPG_11512 (Nitrate reductase (NADH)); EMPG_09521 (Uncharacterized protein); EMPG_11639 (MOSC domain-containing protein) -> Mixed, incl. O2/CO2 exchange in erythrocytes, and De novo UMP biosynthetic process
EMPG_10854 (Orotidine 5'-phosphate decarboxylase); EMPG_10031 (Dihydroorotate dehydrogenase (Fumarate)); EMPG_17148 (Amidohydro-rel domain-containing protein); EMPG_16705 (ATP-grasp domain-containing protein); EMPG_16763 (Orotidine 5'-phosphate decarboxylase); EMPG_15600 (Uncharacterized protein); EMPG_16944 (Orotate phosphoribosyltransferase); EMPG_14899 (NAD_binding_1 domain-containing protein); EMPG_14206 (Dihydroorotase, homodimeric type); EMPG_12599 (Allantoinase); EMPG_09521 (Uncharacterized protein) -> De novo UMP biosynthetic process, and Amidohydrolase family
EMPG_10854 (Orotidine 5'-phosphate decarboxylase); EMPG_10031 (Dihydroorotate dehydrogenase (Fumarate)); EMPG_16763 (Orotidine 5'-phosphate decarboxylase); EMPG_16944 (Orotate phosphoribosyltransferase); EMPG_12599 (Allantoinase); EMPG_09521 (Uncharacterized protein) -> Pyrimidine biosynthesis, and Got1/Sft2-like family
EMPG_11084 (MOSC domain-containing protein); EMPG_10587 (Acyl-CoA dehydrogenase); EMPG_17845 (Uncharacterized protein); EMPG_17791 (Uncharacterized protein); EMPG_17048 (Uncharacterized protein); EMPG_16432 (Uncharacterized protein); EMPG_16426 (Cytochrome b5 heme-binding domain-containing protein); EMPG_13581 (Nitrate reductase); EMPG_11866 (L-lactate dehydrogenase (Cytochrome)); EMPG_11512 (Nitrate reductase (NADH)); EMPG_11639 (MOSC domain-containing protein) -> Mixed, incl. Molybdenum ion binding, and Sucrase/ferredoxin-like
EMPG_11084 (MOSC domain-containing protein); EMPG_16426 (Cytochrome b5 heme-binding domain-containing protein); EMPG_13581 (Nitrate reductase); EMPG_11866 (L-lactate dehydrogenase (Cytochrome)); EMPG_11512 (Nitrate reductase (NADH)) -> Nitrate reductase activity, and Pyruvate kinase-like, insert domain superfamily
EMPG_11169 (tRNA uridine 5-carboxymethylaminomethyl modification enzyme GidA); EMPG_10979 (Rieske domain-containing protein); EMPG_11128 (Uncharacterized protein); EMPG_11085 (Serine hydroxymethyltransferase); EMPG_10978 (Uncharacterized protein); EMPG_10899 (Uncharacterized protein); EMPG_10577 (Xaa-Pro dipeptidase); EMPG_10807 (Uncharacterized protein); EMPG_10641 (Dihydropteroate synthase); EMPG_10106 (Methylenetetrahydrofolate dehydrogenase (NAD+)); EMPG_17464 (GFA domain-containing protein); EMPG_17331 (Uncharacterized protein); EMPG_17251 (2,2-dialkylglycine decarboxylase (Pyruvate)); EMPG_17072 (tRNA modification GTPase); EMPG_10673 (Uncharacterized protein); EMPG_10434 (Phosphopantothenoylcysteine decarboxylase); EMPG_16080 (Methionyl-tRNA formyltransferase); EMPG_15964 (Alanine transaminase); EMPG_15877 (Threonine aldolase); EMPG_15805 (Uncharacterized protein); EMPG_15656 (DAO domain-containing protein); EMPG_15615 (GTP cyclohydrolase I); EMPG_15174 (Uncharacterized protein); EMPG_17264 (DAO domain-containing protein); EMPG_14710 (D-amino-acid oxidase); EMPG_14901 (Uncharacterized protein); EMPG_14545 (Dihydrofolate synthetase); EMPG_14669 (Pyr_redox_2 domain-containing protein); EMPG_14147 (Serine hydroxymethyltransferase); EMPG_14388 (Aminomethyltransferase); EMPG_16227 (Threonine aldolase); EMPG_14020 (Uncharacterized protein); EMPG_09811 (DAO domain-containing protein); EMPG_13873 (DAO domain-containing protein); EMPG_15725 (Uncharacterized protein); EMPG_13309 (Uncharacterized protein); EMPG_13006 (DAO domain-containing protein); EMPG_13201 (DAO domain-containing protein); EMPG_09568 (Methylenetetrahydrofolate reductase); EMPG_12892 (Pyr_redox_2 domain-containing protein); EMPG_09512 (Stress-response A/B barrel domain-containing protein); EMPG_09510 (NAD-dependent aldehyde dehydrogenase); EMPG_12705 (Folylpolyglutamate synthase); EMPG_14151 (DAO domain-containing protein); EMPG_11928 (Uncharacterized protein); EMPG_09430 (DAO domain-containing protein); EMPG_11892 (DAO domain-containing protein); EMPG_11760 (Uncharacterized protein); EMPG_11814 (Methylenetetrahydrofolate reductase); EMPG_09756 (FolB domain-containing protein); EMPG_11623 (DAO domain-containing protein); EMPG_12625 (Uncharacterized protein); EMPG_12573 (Glycine cleavage system H protein); EMPG_11399 (Dihydrofolate reductase) -> Mixed, incl. Folic acid-containing compound metabolic process, and FAD dependent oxidoreductase
EMPG_10979 (Rieske domain-containing protein); EMPG_11128 (Uncharacterized protein); EMPG_11085 (Serine hydroxymethyltransferase); EMPG_10978 (Uncharacterized protein); EMPG_10577 (Xaa-Pro dipeptidase); EMPG_10807 (Uncharacterized protein); EMPG_10641 (Dihydropteroate synthase); EMPG_10106 (Methylenetetrahydrofolate dehydrogenase (NAD+)); EMPG_17464 (GFA domain-containing protein); EMPG_17331 (Uncharacterized protein); EMPG_17251 (2,2-dialkylglycine decarboxylase (Pyruvate)); EMPG_10434 (Phosphopantothenoylcysteine decarboxylase); EMPG_16080 (Methionyl-tRNA formyltransferase); EMPG_15964 (Alanine transaminase); EMPG_15877 (Threonine aldolase); EMPG_15805 (Uncharacterized protein); EMPG_15615 (GTP cyclohydrolase I); EMPG_15174 (Uncharacterized protein); EMPG_14710 (D-amino-acid oxidase); EMPG_14901 (Uncharacterized protein); EMPG_14545 (Dihydrofolate synthetase); EMPG_14669 (Pyr_redox_2 domain-containing protein); EMPG_14147 (Serine hydroxymethyltransferase); EMPG_14388 (Aminomethyltransferase); EMPG_16227 (Threonine aldolase); EMPG_09811 (DAO domain-containing protein); EMPG_13309 (Uncharacterized protein); EMPG_13006 (DAO domain-containing protein); EMPG_13201 (DAO domain-containing protein); EMPG_09568 (Methylenetetrahydrofolate reductase); EMPG_12892 (Pyr_redox_2 domain-containing protein); EMPG_09510 (NAD-dependent aldehyde dehydrogenase); EMPG_12705 (Folylpolyglutamate synthase); EMPG_14151 (DAO domain-containing protein); EMPG_11928 (Uncharacterized protein); EMPG_09430 (DAO domain-containing protein); EMPG_11892 (DAO domain-containing protein); EMPG_11814 (Methylenetetrahydrofolate reductase); EMPG_09756 (FolB domain-containing protein); EMPG_11623 (DAO domain-containing protein); EMPG_12625 (Uncharacterized protein); EMPG_12573 (Glycine cleavage system H protein); EMPG_11399 (Dihydrofolate reductase) -> Folic acid-containing compound metabolic process, and Glycine, serine and threonine metabolism
EMPG_11128 (Uncharacterized protein); EMPG_11085 (Serine hydroxymethyltransferase); EMPG_10807 (Uncharacterized protein); EMPG_10641 (Dihydropteroate synthase); EMPG_10106 (Methylenetetrahydrofolate dehydrogenase (NAD+)); EMPG_10434 (Phosphopantothenoylcysteine decarboxylase); EMPG_16080 (Methionyl-tRNA formyltransferase); EMPG_15615 (GTP cyclohydrolase I); EMPG_15174 (Uncharacterized protein); EMPG_14901 (Uncharacterized protein); EMPG_14545 (Dihydrofolate synthetase); EMPG_14147 (Serine hydroxymethyltransferase); EMPG_14388 (Aminomethyltransferase); EMPG_09811 (DAO domain-containing protein); EMPG_09568 (Methylenetetrahydrofolate reductase); EMPG_12705 (Folylpolyglutamate synthase); EMPG_11928 (Uncharacterized protein); EMPG_09430 (DAO domain-containing protein); EMPG_11814 (Methylenetetrahydrofolate reductase); EMPG_09756 (FolB domain-containing protein); EMPG_12573 (Glycine cleavage system H protein); EMPG_11399 (Dihydrofolate reductase) -> Folic acid-containing compound metabolic process, and Glycine degradation
EMPG_11085 (Serine hydroxymethyltransferase); EMPG_10807 (Uncharacterized protein); EMPG_10106 (Methylenetetrahydrofolate dehydrogenase (NAD+)); EMPG_10434 (Phosphopantothenoylcysteine decarboxylase); EMPG_16080 (Methionyl-tRNA formyltransferase); EMPG_15174 (Uncharacterized protein); EMPG_14901 (Uncharacterized protein); EMPG_14147 (Serine hydroxymethyltransferase); EMPG_14388 (Aminomethyltransferase); EMPG_09811 (DAO domain-containing protein); EMPG_09568 (Methylenetetrahydrofolate reductase); EMPG_11928 (Uncharacterized protein); EMPG_09430 (DAO domain-containing protein); EMPG_11814 (Methylenetetrahydrofolate reductase); EMPG_12573 (Glycine cleavage system H protein); EMPG_11399 (Dihydrofolate reductase) -> One carbon pool by folate, and Glycine cleavage complex
EMPG_11050 (CSN8_PSD8_EIF3K domain-containing protein); EMPG_09368 (26S protease regulatory subunit 4); EMPG_17491 (Proteasome subunit alpha type); EMPG_14725 (26S proteasome regulatory subunit N6); EMPG_14870 (26S protease regulatory subunit 7); EMPG_14383 (26S protease regulatory subunit 8); EMPG_13933 (26S proteasome regulatory subunit RPN2); EMPG_09420 (26S protease regulatory subunit 6A); EMPG_11794 (26S proteasome regulatory subunit N9); EMPG_11398 (26S proteasome regulatory subunit N5) -> Proteasome accessory complex
EMPG_11085 (Serine hydroxymethyltransferase); EMPG_10106 (Methylenetetrahydrofolate dehydrogenase (NAD+)); EMPG_10434 (Phosphopantothenoylcysteine decarboxylase); EMPG_16080 (Methionyl-tRNA formyltransferase); EMPG_14147 (Serine hydroxymethyltransferase); EMPG_14388 (Aminomethyltransferase); EMPG_09568 (Methylenetetrahydrofolate reductase); EMPG_09430 (DAO domain-containing protein); EMPG_11814 (Methylenetetrahydrofolate reductase); EMPG_12573 (Glycine cleavage system H protein); EMPG_11399 (Dihydrofolate reductase) -> One carbon pool by folate, and Flavoprotein
EMPG_11085 (Serine hydroxymethyltransferase); EMPG_10106 (Methylenetetrahydrofolate dehydrogenase (NAD+)); EMPG_14147 (Serine hydroxymethyltransferase); EMPG_14388 (Aminomethyltransferase); EMPG_09568 (Methylenetetrahydrofolate reductase); EMPG_11814 (Methylenetetrahydrofolate reductase) -> Tetrahydrofolate interconversion, and Glycine degradation
EMPG_11050 (CSN8_PSD8_EIF3K domain-containing protein); EMPG_09368 (26S protease regulatory subunit 4); EMPG_14725 (26S proteasome regulatory subunit N6); EMPG_14383 (26S protease regulatory subunit 8); EMPG_11398 (26S proteasome regulatory subunit N5) -> Proteasomal ATPase OB C-terminal domain, and Proteasome regulatory particle, lid subcomplex
EMPG_11128 (Uncharacterized protein); EMPG_10641 (Dihydropteroate synthase); EMPG_15615 (GTP cyclohydrolase I); EMPG_14545 (Dihydrofolate synthetase); EMPG_12705 (Folylpolyglutamate synthase); EMPG_09756 (FolB domain-containing protein) -> Folic acid-containing compound biosynthetic process
EMPG_10979 (Rieske domain-containing protein); EMPG_10978 (Uncharacterized protein); EMPG_10577 (Xaa-Pro dipeptidase); EMPG_17464 (GFA domain-containing protein); EMPG_17331 (Uncharacterized protein); EMPG_17251 (2,2-dialkylglycine decarboxylase (Pyruvate)); EMPG_15964 (Alanine transaminase); EMPG_15877 (Threonine aldolase); EMPG_15805 (Uncharacterized protein); EMPG_14710 (D-amino-acid oxidase); EMPG_14669 (Pyr_redox_2 domain-containing protein); EMPG_16227 (Threonine aldolase); EMPG_13309 (Uncharacterized protein); EMPG_13006 (DAO domain-containing protein); EMPG_13201 (DAO domain-containing protein); EMPG_12892 (Pyr_redox_2 domain-containing protein); EMPG_09510 (NAD-dependent aldehyde dehydrogenase); EMPG_14151 (DAO domain-containing protein); EMPG_11892 (DAO domain-containing protein); EMPG_11623 (DAO domain-containing protein); EMPG_12625 (Uncharacterized protein) -> Mixed, incl. Lysine catabolism, and Glycine biosynthetic process
EMPG_17251 (2,2-dialkylglycine decarboxylase (Pyruvate)); EMPG_15964 (Alanine transaminase); EMPG_15877 (Threonine aldolase); EMPG_15805 (Uncharacterized protein); EMPG_14710 (D-amino-acid oxidase); EMPG_16227 (Threonine aldolase); EMPG_13006 (DAO domain-containing protein); EMPG_13201 (DAO domain-containing protein); EMPG_14151 (DAO domain-containing protein); EMPG_11892 (DAO domain-containing protein); EMPG_11623 (DAO domain-containing protein) -> FAD dependent oxidoreductase, and Glycine biosynthetic process
EMPG_14710 (D-amino-acid oxidase); EMPG_16227 (Threonine aldolase); EMPG_13201 (DAO domain-containing protein); EMPG_14151 (DAO domain-containing protein); EMPG_11892 (DAO domain-containing protein) -> D-amino-acid oxidase, and MTOX family
EMPG_10979 (Rieske domain-containing protein); EMPG_10978 (Uncharacterized protein); EMPG_10577 (Xaa-Pro dipeptidase); EMPG_17464 (GFA domain-containing protein); EMPG_17331 (Uncharacterized protein); EMPG_14669 (Pyr_redox_2 domain-containing protein); EMPG_12892 (Pyr_redox_2 domain-containing protein) -> Choline metabolic process, and Electron-transferring-flavoprotein dehydrogenase activity
EMPG_11169 (tRNA uridine 5-carboxymethylaminomethyl modification enzyme GidA); EMPG_10899 (Uncharacterized protein); EMPG_17072 (tRNA modification GTPase); EMPG_14020 (Uncharacterized protein); EMPG_15725 (Uncharacterized protein); EMPG_11760 (Uncharacterized protein) -> 60Kd inner membrane protein, and Endoplasmic reticulum vesicle transporter
EMPG_11150 (Cystathionine gamma-lyase); EMPG_10272 (O-acetylhomoserine (Thiol)-lyase); EMPG_17743 (Uncharacterized protein); EMPG_17803 (Uncharacterized protein); EMPG_17377 (NADH dehydrogenase); EMPG_17462 (Cystathionine beta-lyase); EMPG_16922 (Cystathionine beta-lyase); EMPG_11001 (S-adenosylmethionine synthase); EMPG_16667 (Cystathionine gamma-lyase); EMPG_16464 (Uncharacterized protein); EMPG_15858 (Adenosylhomocysteinase); EMPG_16184 (Zn(2)-C6 fungal-type domain-containing protein); EMPG_16046 (Uncharacterized protein); EMPG_15561 (Glutamate decarboxylase); EMPG_15857 (Uncharacterized protein); EMPG_15856 (PEP_hydrolase domain-containing protein); cprA (NADPH--cytochrome P450 reductase); EMPG_15371 (Uncharacterized protein); EMPG_15167 (Solute carrier family 25, member 46); EMPG_14380 (Sulfite reductase (NADPH) flavoprotein alpha-component); EMPG_14728 (Uncharacterized protein); EMPG_14248 (Cysteine dioxygenase); EMPG_14656 (FAD-binding FR-type domain-containing protein); EMPG_14329 (MoCF_biosynth domain-containing protein); EMPG_14555 (Cystathionine beta-synthase); EMPG_14429 (dTDP-4-dehydrorhamnose reductase); EMPG_14467 (Cysteine synthase A); EMPG_14365 (BAH domain-containing protein); EMPG_16086 (5-methyltetrahydropteroyltriglutamate-homocysteine methyltransferase); EMPG_14125 (Glutamate-cysteine ligase regulatory subunit); EMPG_13552 (RING-type domain-containing protein); EMPG_09789 (Acetyltransferase); EMPG_09940 (Uncharacterized protein); EMPG_13233 (S-adenosylmethionine decarboxylase); EMPG_13291 (Cysteine synthase A); EMPG_13011 (Aminopeptidase); EMPG_12828 (NADH dehydrogenase); EMPG_12847 (Uncharacterized protein); EMPG_09586 (Aminotran_1_2 domain-containing protein); EMPG_12360 (O-acetylhomoserine (Thiol)-lyase); EMPG_12534 (Cytosolic nonspecific dipeptidase); EMPG_12676 (Uncharacterized protein); EMPG_12748 (Uncharacterized protein); EMPG_09457 (Uncharacterized protein); EMPG_12106 (Aminopeptidase); EMPG_12531 (Cystathionine gamma-synthase); EMPG_12019 (NADH dehydrogenase); EMPG_09227 (Cytochrome P450 oxidoreductase); EMPG_11386 (Phosphoadenosine phosphosulfate reductase); EMPG_12805 (Gamma-glutamyltranspeptidase); EMPG_12741 (Uncharacterized protein); EMPG_11681 (Cysteine synthase); EMPG_11631 (SIS domain-containing protein); EMPG_11334 (Glutamate-cysteine ligase) -> Cysteine and methionine metabolism, and Peptide catabolic process
EMPG_11150 (Cystathionine gamma-lyase); EMPG_10272 (O-acetylhomoserine (Thiol)-lyase); EMPG_17743 (Uncharacterized protein); EMPG_17803 (Uncharacterized protein); EMPG_17377 (NADH dehydrogenase); EMPG_17462 (Cystathionine beta-lyase); EMPG_16922 (Cystathionine beta-lyase); EMPG_16667 (Cystathionine gamma-lyase); EMPG_16464 (Uncharacterized protein); EMPG_15858 (Adenosylhomocysteinase); EMPG_16184 (Zn(2)-C6 fungal-type domain-containing protein); EMPG_16046 (Uncharacterized protein); EMPG_15561 (Glutamate decarboxylase); cprA (NADPH--cytochrome P450 reductase); EMPG_15371 (Uncharacterized protein); EMPG_15167 (Solute carrier family 25, member 46); EMPG_14380 (Sulfite reductase (NADPH) flavoprotein alpha-component); EMPG_14248 (Cysteine dioxygenase); EMPG_14656 (FAD-binding FR-type domain-containing protein); EMPG_14329 (MoCF_biosynth domain-containing protein); EMPG_14555 (Cystathionine beta-synthase); EMPG_14467 (Cysteine synthase A); EMPG_16086 (5-methyltetrahydropteroyltriglutamate-homocysteine methyltransferase); EMPG_14125 (Glutamate-cysteine ligase regulatory subunit); EMPG_13552 (RING-type domain-containing protein); EMPG_09789 (Acetyltransferase); EMPG_09940 (Uncharacterized protein); EMPG_13291 (Cysteine synthase A); EMPG_13011 (Aminopeptidase); EMPG_12828 (NADH dehydrogenase); EMPG_12847 (Uncharacterized protein); EMPG_12360 (O-acetylhomoserine (Thiol)-lyase); EMPG_12534 (Cytosolic nonspecific dipeptidase); EMPG_12748 (Uncharacterized protein); EMPG_09457 (Uncharacterized protein); EMPG_12106 (Aminopeptidase); EMPG_12531 (Cystathionine gamma-synthase); EMPG_12019 (NADH dehydrogenase); EMPG_09227 (Cytochrome P450 oxidoreductase); EMPG_11386 (Phosphoadenosine phosphosulfate reductase); EMPG_12805 (Gamma-glutamyltranspeptidase); EMPG_11681 (Cysteine synthase); EMPG_11631 (SIS domain-containing protein); EMPG_11334 (Glutamate-cysteine ligase) -> Mixed, incl. Cysteine metabolic process, and Peptide catabolic process
EMPG_11150 (Cystathionine gamma-lyase); EMPG_10272 (O-acetylhomoserine (Thiol)-lyase); EMPG_17743 (Uncharacterized protein); EMPG_17803 (Uncharacterized protein); EMPG_17462 (Cystathionine beta-lyase); EMPG_16922 (Cystathionine beta-lyase); EMPG_16667 (Cystathionine gamma-lyase); EMPG_16464 (Uncharacterized protein); EMPG_15858 (Adenosylhomocysteinase); EMPG_16046 (Uncharacterized protein); EMPG_15561 (Glutamate decarboxylase); cprA (NADPH--cytochrome P450 reductase); EMPG_15371 (Uncharacterized protein); EMPG_14380 (Sulfite reductase (NADPH) flavoprotein alpha-component); EMPG_14248 (Cysteine dioxygenase); EMPG_14656 (FAD-binding FR-type domain-containing protein); EMPG_14329 (MoCF_biosynth domain-containing protein); EMPG_14555 (Cystathionine beta-synthase); EMPG_14467 (Cysteine synthase A); EMPG_16086 (5-methyltetrahydropteroyltriglutamate-homocysteine methyltransferase); EMPG_14125 (Glutamate-cysteine ligase regulatory subunit); EMPG_13552 (RING-type domain-containing protein); EMPG_09789 (Acetyltransferase); EMPG_09940 (Uncharacterized protein); EMPG_13291 (Cysteine synthase A); EMPG_13011 (Aminopeptidase); EMPG_12360 (O-acetylhomoserine (Thiol)-lyase); EMPG_12534 (Cytosolic nonspecific dipeptidase); EMPG_09457 (Uncharacterized protein); EMPG_12106 (Aminopeptidase); EMPG_12531 (Cystathionine gamma-synthase); EMPG_09227 (Cytochrome P450 oxidoreductase); EMPG_11386 (Phosphoadenosine phosphosulfate reductase); EMPG_12805 (Gamma-glutamyltranspeptidase); EMPG_11681 (Cysteine synthase); EMPG_11631 (SIS domain-containing protein); EMPG_11334 (Glutamate-cysteine ligase) -> Mixed, incl. Cysteine metabolic process, and Peptide catabolic process
EMPG_11150 (Cystathionine gamma-lyase); EMPG_10272 (O-acetylhomoserine (Thiol)-lyase); EMPG_17803 (Uncharacterized protein); EMPG_17462 (Cystathionine beta-lyase); EMPG_16922 (Cystathionine beta-lyase); EMPG_16667 (Cystathionine gamma-lyase); EMPG_16464 (Uncharacterized protein); EMPG_15858 (Adenosylhomocysteinase); EMPG_15561 (Glutamate decarboxylase); EMPG_14380 (Sulfite reductase (NADPH) flavoprotein alpha-component); EMPG_14248 (Cysteine dioxygenase); EMPG_14656 (FAD-binding FR-type domain-containing protein); EMPG_14555 (Cystathionine beta-synthase); EMPG_14467 (Cysteine synthase A); EMPG_16086 (5-methyltetrahydropteroyltriglutamate-homocysteine methyltransferase); EMPG_14125 (Glutamate-cysteine ligase regulatory subunit); EMPG_09789 (Acetyltransferase); EMPG_09940 (Uncharacterized protein); EMPG_13291 (Cysteine synthase A); EMPG_13011 (Aminopeptidase); EMPG_12360 (O-acetylhomoserine (Thiol)-lyase); EMPG_12534 (Cytosolic nonspecific dipeptidase); EMPG_09457 (Uncharacterized protein); EMPG_12106 (Aminopeptidase); EMPG_12531 (Cystathionine gamma-synthase); EMPG_11386 (Phosphoadenosine phosphosulfate reductase); EMPG_12805 (Gamma-glutamyltranspeptidase); EMPG_11681 (Cysteine synthase); EMPG_11334 (Glutamate-cysteine ligase) -> Cysteine metabolic process, and Peptide catabolic process
